One subsystem of Gut microbiome atlas model msp_1999, a genome-scale metabolic model of unclassified ML615J-28 Tenericutes (metagenomic species pangenome msp_1999): 7 reactions.
The model file names no subsystems; reactions are grouped by the subsystem or pathway that their identifiers have in BiGG, VMH, KEGG or MetaCyc, so a group may be only a fragment of its pathway.

- ATP + Ala-Ala + UDP-N-acetylmuramoyl-L-alanyl-D-glutamyl-L-lysine -> ADP + Phosphate + H+ + UDP-N-acetylmuramoyl-L-alanyl-D-glutamyl-L-lysyl-D-alanyl-D-alanine in the cytosol. UDP-N-acetylmuramoyl-L-alanyl-D-glutamyl-L-lysine:alanyl-D-alanine (EC 6.3.2.10), no gene assigned.
- ATP + Ala-Ala + UDP-N-acetylmuramoyl-L-alanyl-gamma-D-glutamyl-L-lysine -> ADP + Phosphate + H+ + UDPMurAc(oyl-L-Ala-D-gamma-Glu-L-Lys-D-Ala-D-Ala) in the cytosol. UDP-N-acetylmuramoyl-L-alanyl-D-glutamyl-L-lysine:alanyl-D-alanine (EC 6.3.2.10), no gene assigned.
- Undecaprenylphosphate + UDPMurAc(oyl-L-Ala-D-gamma-Glu-L-Lys-D-Ala-D-Ala) <-> UMP + MurAc(oyl-L-Ala-D-gamma-Glu-L-Lys-D-Ala-D-Ala)-diphospho- undecaprenol in the cytosol. UDPMurAc(oyl-L-Ala-D-gamma-Glu-L-Lys-D-Ala-D-Ala):undecaprenyl- (EC 2.7.8.13), no gene assigned.
- Undecaprenylphosphate + UDP-N-acetylmuramoyl-L-alanyl-D-glutamyl-6-carboxy-L-lysyl-D-alanyl- D-alanine <-> UMP + Undecaprenyl-diphospho-N-acetylmuramoyl-L-alanyl-D-glutamyl-meso-2-6-diaminopimeloyl-D-alanyl-D-alanine in the cytosol. UDPMurAc(oyl-L-Ala-D-gamma-Glu-L-Lys-D-Ala-D-Ala):undecaprenyl- (EC 2.7.8.13), no gene assigned.
- UDP-N-acetylglucosamine + Undecaprenyl-diphospho-N-acetylmuramoyl-L-alanyl-D-glutamyl-meso-2-6-diaminopimeloyl-D-alanyl-D-alanine <-> UDP + Undecaprenyl-diphospho-N-acetylmuramoyl--N-acetylglucosamine-L-ala-D-glu-meso-2-6-diaminopimeloyl-D-ala-D-ala in the cytosol. UDP-N-acetylglucosamine-N-acetylmuramyl-(pentapeptide)pyrophosphoryl-undecaprenol N-acetylglucosamine transferase (EC 2.4.1.227), no gene assigned.
- UDP-N-acetylglucosamine + MurAc(oyl-L-Ala-D-gamma-Glu-L-Lys-D-Ala-D-Ala)-diphospho- undecaprenol <-> UDP + Undecaprenyl-diphospho-N-acetylmuramoyl-(N-acetylglucosamine)-L-alanyl-gamma-D-glutamyl-L-lysyl-D-alanyl-D-alanine in the cytosol. UDP-N-acetylglucosamine-N-acetylmuramyl-(pentapeptide)pyrophosphoryl-undecaprenol N-acetylglucosamine transferase (EC 2.4.1.227), no gene assigned.
- H2O + Bactoprenyl diphosphate -> Phosphate + H+ + Undecaprenylphosphate in the cytosol. Undecaprenyl-diphosphate phosphohydrolase (EC 3.6.1.27), no gene assigned.

Subsystem: Peptidoglycan biosynthesis